Tetrahydrofolate biosynthesis in Ornithinimicrobium cerasi

Class: Cofactor biosynthesis. Proteins placed by automatic annotation (unreviewed entries).

Sub-pathway: 2-amino-4-hydroxy-6-hydroxymethyl-7,8-dihydropteridine diphosphate from 7,8-dihydroneopterin triphosphate
Step 4 of 4: 2-amino-4-hydroxy-6-hydroxymethyldihydropteridine diphosphokinase (EC 2.7.6.3); dihydroneopterin aldolase (EC 4.1.2.25). Genes: SAMN05421879_107102 (A0A285VQI7)
  6-hydroxymethyl-7,8-dihydropterin + ATP = (7,8-dihydropterin-6-yl)methyl diphosphate + AMP + H(+) [RHEA:11412]
  7,8-dihydroneopterin = 6-hydroxymethyl-7,8-dihydropterin + glycolaldehyde [RHEA:10540]

Sub-pathway: 7,8-dihydrofolate from 2-amino-4-hydroxy-6-hydroxymethyl-7,8-dihydropteridine diphosphate and 4-aminobenzoate
Step 1 of 2: dihydropteroate synthase (EC 2.5.1.15). Genes: SAMN05421879_107101 (A0A285VUL0)
  (7,8-dihydropterin-6-yl)methyl diphosphate + 4-aminobenzoate = 7,8-dihydropteroate + diphosphate [RHEA:19949]

Not placed at a step:
Other members. Genes: SAMN05421879_10583 (A0A285VNF3)
